D-ribose degradation in Brevibacterium ravenspurgense

Class: Carbohydrate metabolism. Proteins placed by automatic annotation (unreviewed entries).

Sub-pathway: D-ribose 5-phosphate from beta-D-ribopyranose
Step 2 of 2: ribokinase (EC 2.7.1.15). Genes: rbsK (Bravens_01331, A0A150H862)
  D-ribose + ATP = D-ribose 5-phosphate + ADP + H(+) [RHEA:13697]
